# ATP-dependent chromatin remodeling - Nothoprocta perdicaria (Chilean tinamou)
KEGG pathway npd03082
Organism: Nothoprocta perdicaria (Chilean tinamou) (Eukaryotes > Animals > Birds > Palaeognathae)
Derived from the reference map by orthology, which does not show that the pathway is active here.
Class: Genetic Information Processing > Chromosome

Genes
INO80 (112942460): chromatin-remodeling ATPase INO80 [K11665; EC 5.6.2.-]
BACC1 (112942697): chromatin complexes subunit BAP18 [K23406]
DMAP1 (112942714): DNA methyltransferase 1-associated protein 1 [K11324]
RSF1 (112943378): remodeling and spacing factor 1 isoform X1 [K11657]
MBD3 (112943912): methyl-CpG-binding domain protein 3 [K11591]
RBBP7 (112943998): histone-binding protein RBBP7 [K11659]
112944254: histone H2A-beta, sperm-like [K11251]
SMARCA1 (112944545): probable global transcription activator SNF2L1 [K11727; EC 5.6.2.-]
BRD7 (112944984): bromodomain-containing protein 7 [K11723]
ACTG1 (112945270): actin, cytoplasmic 2 [K05692]
SMARCB1 (112945851): SWI/SNF-related matrix-associated actin-dependent regulator of chromatin subfamily B member 1 [K11648]
EP400 (112945861): LOW QUALITY PROTEIN: E1A-binding protein p400 [K11320; EC 5.6.2.-]
CDK2AP1 (112945984): cyclin-dependent kinase 2-associated protein 1 [K26454]
BAZ2B (112946359): bromodomain adjacent to zinc finger domain protein 2B isoform X1 [K26167]
DPF3 (112946695): zinc finger protein DPF3 isoform X1 [K22198]
GATAD2A (112946870): transcriptional repressor p66-alpha isoform X1 [K23194]
PHF6 (112946971): PHD finger protein 6 isoform X1 [K23310]
NFRKB (112947265): nuclear factor related to kappa-B-binding protein [K11671]
MBD2 (112947962): methyl-CpG-binding domain protein 2 [K11590]
112948065: histone H2A [K11251]
MORF4L1 (112948268): mortality factor 4-like protein 1 [K11339]
SMARCE1 (112949001): SWI/SNF-related matrix-associated actin-dependent regulator of chromatin subfamily E member 1 [K11651]
112949373: histone deacetylase 2 [K06067; EC 3.5.1.98]
BCL7A (112949402): B-cell CLL/lymphoma 7 protein family member A [K25605]
MRGBP (112949567): MRG/MORF4L-binding protein [K11343]
SS18L1 (112949713): calcium-responsive transactivator [K15623]
ACTR5 (112949738): actin-related protein 5 [K11672]
SMARCA5 (112950137): SWI/SNF-related matrix-associated actin-dependent regulator of chromatin subfamily A member 5 [K11654; EC 5.6.2.-]
112950304: SWI\/SNF-related matrix-associated actin-dependent regulator of chromatin subfamily D member 1-like [K11650]
INO80C (112950692): INO80 complex subunit C isoform X1 [K11667]
ARID1A (112950734): AT-rich interactive domain-containing protein 1A [K11653]
HDAC1 (112950748): histone deacetylase 1 [K06067; EC 3.5.1.98]
MEAF6 (112950807): chromatin modification-related protein MEAF6 [K11344]
RBBP4 (112950940): histone-binding protein RBBP4 [K10752]
112950999: actin, cytoplasmic type 5 [K05692]
SMARCA2 (112951032): probable global transcription activator SNF2L2 [K11647; EC 5.6.2.-]
MTA1 (112951137): metastasis-associated protein MTA1 [K11660]
UCHL5 (112951219): ubiquitin carboxyl-terminal hydrolase isozyme L5 isoform X1 [K05610; EC 3.4.19.12]
SMARCC1 (112951556): SWI/SNF complex subunit SMARCC1 [K11649]
ARID1B (112951636): LOW QUALITY PROTEIN: AT-rich interactive domain-containing protein 1B [K11653]
ACTL6A (112952484): actin-like protein 6A [K11340]
PBRM1 (112953022): protein polybromo-1 [K11757]
ACTR8 (112953062): actin-related protein 8 [K11673]
BRD9 (112953155): bromodomain-containing protein 9 [K22184]
MTA3 (112953220): metastasis-associated protein MTA3 [K11660]
BICRAL (112953238): BRD4-interacting chromatin-remodeling complex-associated protein-like isoform X1 [K25613]
112953292: core histone macro-H2A.2 [K11251]
SMARCD3 (112953393): SWI/SNF-related matrix-associated actin-dependent regulator of chromatin subfamily D member 3 isoform X1 [K11650]
VPS72 (112953551): vacuolar protein sorting-associated protein 72 homolog [K11664]
BPTF (112953755): nucleosome-remodeling factor subunit BPTF isoform X1 [K11728]
CHRAC1 (112953999): chromatin accessibility complex protein 1 [K11656]
GATAD2B (112954111): transcriptional repressor p66-beta [K23194]
BAZ2A (112954134): bromodomain adjacent to zinc finger domain protein 2A [K15224]
MCRS1 (112954228): microspherule protein 1 [K11674]
112954278: core histone macro-H2A.1 isoform X1 [K11251]
BRD8 (112954302): bromodomain-containing protein 8 isoform X1 [K11321]
INO80D (112954857): INO80 complex subunit D [K11668]
112955326: transcription activator BRG1 [K11647; EC 5.6.2.-]
SS18 (112955414): protein SSXT isoform X1 [K15623]
112955425: histone H2A.V-like [K11251]
EPC1 (112955445): enhancer of polycomb homolog 1 isoform X1 [K11322]
CDK2AP2 (112955499): cyclin-dependent kinase 2-associated protein 2 [K26455]
112955778: histone H2A-beta, sperm-like [K11251]
POLE3 (112956126): DNA polymerase epsilon subunit 3 [K02326; EC 2.7.7.7]
DPF2 (112956463): zinc finger protein ubi-d4 isoform X1 [K13196]
112956627: histone H2A type 2-C-like isoform X1 [K11251]
BAZ1B (112956643): tyrosine-protein kinase BAZ1B [K11658]
BCL7B (112956704): B-cell CLL/lymphoma 7 protein family member B isoform X1 [K25605]
ARID2 (112956785): AT-rich interactive domain-containing protein 2 [K11765]
YY1 (112956945): transcriptional repressor protein YY1 [K09201]
112956983: BRD4-interacting chromatin-remodeling complex-associated protein-like [K25612]
112957297: histone H2A.Z [K11251]
ING3 (112957908): inhibitor of growth protein 3 isoform X1 [K11319]
BAZ1A (112958043): bromodomain adjacent to zinc finger domain protein 1A [K11655]
112958335: cat eye syndrome critical region protein 2 [K25830]
EPC2 (112958350): enhancer of polycomb homolog 2 [K11322]
RUVBL1 (112958657): ruvB-like 1 isoform X1 [K04499; EC 5.6.2.4]
112958756: histone H2A type 2-B [K11251]
YEATS4 (112958865): YEATS domain-containing protein 4 [K11341]
PHF10 (112959387): PHD finger protein 10 isoform X1 [K22197]
112959445: histone H2A type 2-C [K11251]
112959446: histone H2A.J [K11251]
112959449: histone H2A type 2-C isoform X1 [K11251]
112959469: histone H2A type 2-C [K11251]
112959471: histone H2A-IV [K11251]
112959485: histone H2A-IV [K11251]
112959488: histone H2A-IV [K11251]
ACTR6 (112959493): actin-related protein 6 [K11662]
ACTB (112959944): actin, cytoplasmic 1 [K05692]
TRRAP (112960032): transformation/transcription domain-associated protein [K08874]
CHD4 (112960117): chromodomain-helicase-DNA-binding protein 4 isoform X1 [K11643; EC 5.6.2.-]
SMARCD2 (112960172): SWI/SNF-related matrix-associated actin-dependent regulator of chromatin subfamily D member 2 isoform X1 [K11650]
